Galactose metabolism in Melghirimyces thermohalophilus DSM 45514
Subsystem of EMBL GEMs Melghirimyces thermohalophilus DSM 45514, a genome-scale metabolic model of Melghirimyces thermohalophilus DSM 45514. It holds 3 reactions and 1 gene.
The model file names no subsystems; reactions are grouped by the subsystem or pathway that their identifiers have in BiGG, VMH, KEGG or MetaCyc, so a group may be only a fragment of its pathway.

reaction | equation | compartment | EC | gene rule | PMID
Galactose 1 phosphate uridylyltransferase | Alpha-D-Galactose 1-phosphate + H+ + UTP <=> Diphosphate + UDPgalactose | cytosol | 2.7.7.64 | WP_091570147.1 | -
Beta-glucuronidase (tryptophanyl) | H2O + Tryptophanyl-beta-D-glucuronide => D-Glucuronate + H+ + L-Tryptophan | cytosol | - | - | -
Glucuronosyltransferase (tryptophanyl) | L-Tryptophan + UDP-D-glucuronate <=> UDP + Tryptophanyl-beta-D-glucuronide | cytosol | - | - | -